Pathway: Glycosaminoglycan biosynthesis - chondroitin sulfate / dermatan sulfate - Lutra lutra (Eurasian river otter)
KEGG pathway llv00532
Organism: Lutra lutra (Eurasian river otter) (Eukaryotes > Animals > Mammals > Carnivora)
The steps and any description are KEGG's general ones. This genome's genes are matched to them by orthology.
Class: Metabolism > Glycan biosynthesis and metabolism

Glycosaminoglycans (GAGs) are linear polysaccharide chains consisting of repeating disaccharide units and form proteglycans by covalently attaching to their core proteins. Chondroitin sulfate (CS) is a glycosaminoglycan with the disaccharide unit of beta-D-galactosamine (GalNAc) and beta-D-glucuronic acid (GlcA), and often modified with ester-linked sulfate at certain positions. Dermatan sulfate (DS) is a modified form of CS, in which a portion of D-glucuronate residues is epimerized to L-iduronates (IdoA). CS and DS are linked to serine residues in core proteins via a linkage tetrasaccharide formed by the transfer of xylose and three more residues. The assembly process of CS is initiated by transferring GalNAc residue to the linkage tetrasaccharide. The polymerization is catalyzed by bifunctional enzymes (chondroitin synthases) possessing both beta 1,3 glucuronosyltransferase and beta 1,4 N-acetylgalactosaminyltransferase activities. Chondroitin polymerization also requires the action of the chondroitin polymerizing factor. There are various O-sulfation patterns in CS and DS, where 4-O sulfation and 6-O sulfation of GalNAc and 2-O-sulfation of the uronic acids (GlcA / IdoA) are mainly found.

## Glycosaminoglycan biosynthesis, linkage tetrasaccharide (module M00057, complete in this genome)
(1) [Protein]-L-serine => (Xyl)1 (Ser)1. UDP-D-xylose + [Protein]-L-serine <=> UDP + G00154 (R05925, EC 2.4.2.26). Catalysed by protein xylosyltransferase: XYLT2 (125087248), XYLT1 (125090475).
(2) (Xyl)1 (Ser)1 => (Gal)1 (Xyl)1 (Ser)1. UDP-D-galactose + G00154 <=> UDP + G00155 (R05926, EC 2.4.1.133). Catalysed by xylosylprotein 4-beta-galactosyltransferase: B4GALT7 (125100636).
(3) (Gal)1 (Xyl)1 (Ser)1 => (Gal)2 (Xyl)1 (Ser)1. UDP-D-galactose + G00155 <=> UDP + G00156 (R05927, EC 2.4.1.134). Catalysed by galactosylxylosylprotein 3-beta-galactosyltransferase: B3GALT6 (125097488).
(4) (Gal)2 (Xyl)1 (Ser)1 => (Gal)2 (GlcA)1 (Xyl)1 (Ser)1. UDP-D-glucuronate + G00156 <=> UDP + G00157 (R05928, EC 2.4.1.135). Catalysed by galactosylgalactosylxylosylprotein 3-beta-glucuronosyltransferase 3: B3GAT3 (125078491).

## Glycosaminoglycan biosynthesis, chondroitin sulfate backbone (module M00058, complete in this genome)
(1) (Gal)2 (GlcA)1 (Xyl)1 (Ser)1 => (Gal)2 (GalNAc)1 (GlcA)1 (Xyl)1 (Ser)1. UDP-N-acetyl-D-galactosamine + G00157 <=> UDP + G00158 (R05929, EC 2.4.1.174). Catalysed by chondroitin sulfate N-acetylgalactosaminyltransferase 1/2: CSGALNACT2 (125084558), CSGALNACT1 (125092818).
(2) (Gal)2 (GalNAc)1 (GlcA)1 (Xyl)1 (Ser)1 => (Gal)2 (GalNAc)1 (GlcA)2 (Xyl)1 (Ser)1. UDP-D-glucuronate + G00158 <=> UDP + G00159 (R05931, EC 2.4.1.226). Catalysed by chondroitin polymerizing factor: CHPF (125095109); chondroitin polymerizing factor 2: CHPF2 (125080697); chondroitin sulfate synthase: CHSY3 (125100780), CHSY1 (125104661).
(3) (Gal)2 (GalNAc)1 (GlcA)2 (Xyl)1 (Ser)1 => (Gal)2 (GalNAc)2 (GlcA)2 (Xyl)1 (Ser)1. UDP-N-acetyl-D-galactosamine + G00159 <=> UDP + G00160 (R05932, EC 2.4.1.175). Catalysed by chondroitin polymerizing factor: CHPF; chondroitin sulfate synthase: CHSY3, CHSY1.

## Further reactions
Chondroitin <=> Dermatan (R04104, EC 5.1.3.19). Catalysed by chondroitin-glucuronate 5-epimerase: DSEL (125082271), DSE (125102210).

## Other genes on the map
CHST11 (125107030): carbohydrate sulfotransferase 11 isoform X1 [K01017; EC 2.8.2.5]
CHST3 (125084722): carbohydrate sulfotransferase 3 [K01020; EC 2.8.2.17]
UST (125102566): dermatan/chondrotin sulfate uronyl 2-O-sulfotransferase UST [K03193; EC 2.8.2.-]
CHST12 (125090536): carbohydrate sulfotransferase 12-like [K04742; EC 2.8.2.5]
CHST7 (125091398): carbohydrate sulfotransferase 7 [K04743; EC 2.8.2.17]
CHST13 (125107604): carbohydrate sulfotransferase 13 [K07779; EC 2.8.2.5]
CHST14 (125105485): carbohydrate sulfotransferase 14 [K08105; EC 2.8.2.35]
CHST15 (125084758): carbohydrate sulfotransferase 15 [K08106; EC 2.8.2.33]

## Modules complete in this genome
Glycosaminoglycan biosynthesis, linkage tetrasaccharide (M00057)
Glycosaminoglycan biosynthesis, chondroitin sulfate backbone (M00058)
